Vesicle trafficking > endocytic trafficking > Retromer-mediated protein recycling > Retromer complex
Zea mays, MapMan bin assignment (PLAZA 5.0)

Identifier: 22.4.2.1
Parent bin: Vesicle trafficking > endocytic trafficking > Retromer-mediated protein recycling
Child terms with annotated genes: Vesicle trafficking > endocytic trafficking > Retromer-mediated protein recycling > Retromer complex > component VPS35 (2); Vesicle trafficking > endocytic trafficking > Retromer-mediated protein recycling > Retromer complex > component VPS29 (2); Vesicle trafficking > endocytic trafficking > Retromer-mediated protein recycling > Retromer complex > component VPS26 (2)

Vesicle trafficking > endocytic trafficking > Retromer-mediated protein recycling > Retromer complex > component VPS35 (2):
LOC100279276, LOC100285267

Vesicle trafficking > endocytic trafficking > Retromer-mediated protein recycling > Retromer complex > component VPS29 (2):
- LOC100192764 (uncharacterized LOC100192764)
- LOC100281359 (vacuolar protein sorting 29)

Vesicle trafficking > endocytic trafficking > Retromer-mediated protein recycling > Retromer complex > component VPS26 (2):
LOC100193449 LOC100282332
